Ascorbate and aldarate metabolism - Marinimicrobium sp. C6131
KEGG pathway mke00053
Organism: Marinimicrobium sp. C6131 (Prokaryotes > Bacteria > other Gammaproteobacteria > Marinimicrobium)
Genes are placed on KEGG's reference pathway by orthology. The organism may not use every step.
Class: Metabolism > Carbohydrate metabolism

UDP-GlcA/GalA biosynthesis, UDP-Glc => UDP-GlcA => UDP-GalA (module M00999, complete in this genome):
Step 1: UDP-glucose => UDP-glucuronate. UDP-glucose + H2O + 2 NAD+ <=> UDP-glucuronate + 2 NADH + 2 H+ (R00286, EC 1.1.1.22). Catalysed by UDPglucose 6-dehydrogenase: OOT55_04445.
Step 2: UDP-glucuronate <=> UDP-D-galacturonate (R01385, EC 5.1.3.6). Catalysed by UDP-glucuronate 4-epimerase: OOT55_14730.

Further reactions:
- L-Ribulose 5-phosphate <=> D-Xylulose 5-phosphate (R05850, EC 5.1.3.4). Catalysed by L-ribulose-5-phosphate 4-epimerase: araD (OOT55_00050).
- L-Galactose => L-Galactono-1,4-lactone. L-Galactose + NAD+ <=> L-Galactono-1,4-lactone + NADH + H+ (R07675, EC 1.1.1.122). Catalysed by D-threo-aldose 1-dehydrogenase: OOT55_14545.
- 2,5-Dioxopentanoate <=> 2-Oxoglutarate. 2,5-Dioxopentanoate + NADP+ + H2O <=> 2-Oxoglutarate + NADPH + H+ (R00264, EC 1.2.1.26). Catalysed by 2,5-dioxopentanoate dehydrogenase: OOT55_09280.
- L-Arabinonate <=> 2-Dehydro-3-deoxy-L-arabinonate. L-Arabinonate <=> 2-Dehydro-3-deoxy-L-arabinonate + H2O (R02522, EC 4.2.1.25). Catalysed by L-arabonate dehydrase: OOT55_00040.
- 3-Dehydro-L-gulonate <=> (4R,5S)-4,5,6-Trihydroxy-2,3-dioxohexanoate. 3-Dehydro-L-gulonate + NAD+ <=> (4R,5S)-4,5,6-Trihydroxy-2,3-dioxohexanoate + NADH + H+ (R02637, EC 1.1.1.130). Catalysed by 3-dehydro-L-gulonate 2-dehydrogenase: yiaK (OOT55_06440).
- 3-Dehydro-L-gulonate <=> (4R,5S)-4,5,6-Trihydroxy-2,3-dioxohexanoate. 3-Dehydro-L-gulonate + NADP+ <=> (4R,5S)-4,5,6-Trihydroxy-2,3-dioxohexanoate + NADPH + H+ (R02639, EC 1.1.1.130). Catalysed by 3-dehydro-L-gulonate 2-dehydrogenase: yiaK.

Modules complete in this genome:
- UDP-GlcA/GalA biosynthesis, UDP-Glc => UDP-GlcA => UDP-GalA (M00999)
